Cell cycle organisation > mitosis and meiosis > meiotic recombination > meiotic double strand break initiation > meiotic topoisomerase-VI complex > accessory component MIDGET
Solanum tuberosum, MapMan bin assignment (PLAZA 5.0)

Identifier: 13.3.5.2.1.3
Parent bin: Cell cycle organisation > mitosis and meiosis > meiotic recombination > meiotic double strand break initiation > meiotic topoisomerase-VI complex

Genes assigned to this bin (1):
- LOC102604513 (DNA-binding protein BIN4)
